EMBL GEMs Idiomarina loihiensis L2TR: Cysteine Metabolism
Organism: Idiomarina loihiensis L2TR
12 reactions and 19 genes.
The model file names no subsystems; reactions are grouped by the subsystem or pathway that their identifiers have in BiGG, VMH, KEGG or MetaCyc, so a group may be only a fragment of its pathway.

reaction | equation | compartment | EC | gene rule | PMID
AMPTASECG: Alanyl aminopeptidase (cys-gly) | Cys-Gly + H2O → L-Cysteine + Glycine | cytosol | 3.4.13.18 | pepN or pepA or IL_RS10480 or pepB or IL_RS12005 | -
CYSDS: Cysteine Desulfhydrase | L-Cysteine + H2O → Hydrogen sulfide + Ammonium + Pyruvate | cytosol | 4.4.1.8 | IL_RS01110 or IL_RS03695 | -
CYSS: Cysteine synthase | O-Acetyl-L-serine + Hydrogen sulfide → Acetate + L-Cysteine + H+ | cytosol | 2.5.1.65 | IL_RS11105 | -
CYSDSF: Cysteine desulfurase | L-Cysteine → L-Alanine + Sulfur | cytosol | - | IL_RS10480 | -
SADT2: Sulfate adenyltransferase | ATP + GTP + H2O + Sulfate → Adenosine 5'-phosphosulfate + GDP + Phosphate + Diphosphate | cytosol | 2.7.7.4 | tuf | -
ADSK: Adenylyl-sulfate kinase | Adenosine 5'-phosphosulfate + ATP → ADP + H+ + 3'-Phosphoadenylyl sulfate | cytosol | 2.7.1.25 | WP_011233962.1 | -
PAPSR: Phosphoadenylyl-sulfate reductase (thioredoxin) | 3'-Phosphoadenylyl sulfate + Reduced thioredoxin → 2 H+ + Adenosine 3',5'-bisphosphate + Sulfite + Oxidized thioredoxin | cytosol | 1.8.4.8 | trxC or trxA | -
BPNT: 3',5'-bisphosphate nucleotidase | H2O + Adenosine 3',5'-bisphosphate → AMP + Phosphate | cytosol | 3.1.3.7 | cysQ | -
SULR: Sulfite reductase  NADPH2 | 5 H+ + 3 Nicotinamide adenine dinucleotide phosphate - reduced + Sulfite → 3 H2O + Hydrogen sulfide + 3 Nicotinamide adenine dinucleotide phosphate | cytosol | 1.8.1.2 | IL_RS13495 | -
PAPSR2: Phosphoadenylyl-sulfate reductase (glutaredoxin) | Glutaredoxin (reduced) + 3'-Phosphoadenylyl sulfate → Glutaredoxin (oxidized) + 2 H+ + Adenosine 3',5'-bisphosphate + Sulfite | cytosol | 1.8.4.8 | IL_RS07010 or IL_RS09265 | -
SERAT: Serine O-acetyltransferase | Acetyl-CoA + L-Serine ⇌ O-Acetyl-L-serine + Coenzyme A | cytosol | 2.3.1.30 | cysE or sufT | -
SLCYSS: O-acetyl-L-serine sulfhydrylase | O-Acetyl-L-serine + Thiosulfate → Acetate + S-Sulfo-L-cysteine | cytosol | 2.5.1.47 | fliI | -